Oxidoreductases: acting on phosphorus or arsenic in donors (EC 1.20) in the metabolic network bigg_iSDY_1059 of Shigella dysenteriae serotype 1 (strain Sd197)

- Arsenate reductase (ASR): arsenate + 2 H(+) + 2 glutathione => glutathione disulfide + arsenous acid + H2O [cytoplasm]. Genes: SDY_3559 and SDY_2089. EC 1.20.4.1
